# Carbon fixation pathways in prokaryotes - Rhizobium leguminosarum bv. trifolii CB782
KEGG pathway rlu00720
Organism: Rhizobium leguminosarum bv. trifolii CB782 (Prokaryotes > Bacteria > Alphaproteobacteria > Rhizobium)
The steps and any description are KEGG's general ones. This genome's genes are matched to them by orthology.
Class: Metabolism > Energy metabolism

Carbon fixation is an important pathway for autotrophs living in various environments. Plants and cyanobacteria fix CO2 as organic compounds using solar energy mainly by the reductive pentose phosphate cycle (also called Calvin cycle, Calvin-Benson cycle, or Calvin-Benson-Bassham cycle). There are, at least, five additional carbon fixation pathways known to exist in autotrophic bacteria and archaea, which differ in reducing compounds, energy source, and oxygen sensitivity of enzymes. (i) The reductive citric acid cycle (Arnon-Buchanan cycle) is found in microaerophiles and anaerobes, such as green sulfur bacteria. In one complete turn of this cycle, four molecules of CO2 are fixed by the enzymes that are sensitive to oxygen, resulting in the production of one molecule of oxaloacetate, which is itself an intermediate of the cycle. (ii) The reductive acetyl-CoA pathway (Wood-Ljungdahl pathway) is found in strictly anaerobic bacteria and archaea (Proteobacteria, Planctomycetes, Spirochaetes, and Euryarchaeota), some of which are methane-forming. A bifunctional enzyme, carbon monoxide dehydrogenase/acetyl-CoA synthase, catalyzes the reactions from CO2 to CO and from CO2 to a methyl group, and then to generate acetyl-CoA. (iii) The 3-hydroxypropionate bicycle is found in some green non-sulphur bacteria of the family Chloroflexaceae. In one complete turn of this bicycle, three molecules of bicarbonate are converted into one molecule of pyruvate. In addition, this bicycle provides the secondary benefit of useful intermediates for biosynthesis: acetyl-CoA, glyoxylate, and succinyl-CoA. (iv) The hydroxypropionate-hydroxybutyrate cycle is found in aerobic Crenarchaeota, Acidianus, Metallosphaera, and Sulfolobales. Some of the intermediates and the carboxylation reactions are the same as in the 3-hydroxypropionate bicycle. One complete turn of this cycle generates two molecules of acetyl-CoA, one of which is reutilized in the the cycle and the other is removed for cell material biosynthesis. (v) The dicarboxylate-hydroxybutyrate cycle was named after its intermediates: succinate (a kind of dicarboxylate) and hydroxybutyrate. This cycle has been found only in Ignicoccus hospitals, a strictly anaerobic hyperthermophilic archaea. Recent genome study suggests that this cycle may exist in Desulfurococcales (to which Ignicoccus belongs) and Thermoproteales (a taxon close to the origin of archaea). The first half of the cycle, from acetyl-CoA to succinate-CoA, corresponds to the reductive citric acid cycle and the latter half of the cycle, from succinate-CoA to two molecules of acetyl-CoA, corresponds to the hydroxypropionate-hydroxybutyrate cycle.

Reductive citrate cycle (Arnon-Buchanan cycle) (module M00173, partly present)
1. Acetyl-CoA => Pyruvate. Reaction R01196 or R10866. No gene is listed for this step.
2. Pyruvate => Phosphoenolpyruvate. ATP + Pyruvate + Orthophosphate <=> AMP + Phosphoenolpyruvate + Diphosphate (R00206, EC 2.7.9.1). Catalysed by pyruvate, orthophosphate dikinase: RLEG12_14645.
3. Phosphoenolpyruvate => Oxaloacetate. Reaction R00345. No gene is listed for this step.
  Alternative to steps 2-3: Pyruvate => Oxaloacetate. ATP + Pyruvate + HCO3- <=> ADP + Orthophosphate + Oxaloacetate (R00344, EC 6.4.1.1). Catalysed by pyruvate carboxylase: RLEG12_30790.
4. Oxaloacetate => (S)-Malate. (S)-Malate + NAD+ <=> Oxaloacetate + NADH + H+ (R00342, EC 1.1.1.37). Catalysed by malate dehydrogenase: RLEG12_29865.
5. (S)-Malate <=> Fumarate. (S)-Malate <=> Fumarate + H2O (R01082, EC 4.2.1.2). Catalysed by fumarate hydratase, class I: RLEG12_21520; fumarate hydratase, class II: aspA (RLEG12_21510).
6. Fumarate <=> Succinate. Quinone + Succinate <=> Hydroquinone + Fumarate (R02164, EC 1.3.5.1). Catalysed by succinate dehydrogenase flavoprotein subunit: RLEG12_29885; succinate dehydrogenase iron-sulfur subunit: sdhB (RLEG12_29880); succinate dehydrogenase cytochrome b subunit: RLEG12_29895; succinate dehydrogenase membrane anchor subunit: RLEG12_29890.
7. Succinate => Succinyl-CoA. ATP + Succinate + CoA <=> ADP + Orthophosphate + Succinyl-CoA (R00405, EC 6.2.1.5). Catalysed by succinyl-CoA synthetase alpha subunit: RLEG12_29850; succinyl-CoA synthetase beta subunit: sucC (RLEG12_29860).
8. Succinyl-CoA => 2-Oxoglutarate. Reaction R01197. No gene is listed for this step.
9. 2-Oxoglutarate => Isocitrate. Isocitrate + NADP+ <=> 2-Oxoglutarate + CO2 + NADPH + H+ (R00267, EC 1.1.1.42). Catalysed by isocitrate dehydrogenase: RLEG12_21190.
10. Isocitrate => cis-Aconitate. Isocitrate <=> cis-Aconitate + H2O (R01900, EC 4.2.1.3). Catalysed by aconitate hydratase: RLEG12_30205.
11. cis-Aconitate => Citrate. Citrate <=> cis-Aconitate + H2O (R01325, EC 4.2.1.3). Catalysed by aconitate hydratase: RLEG12_30205.
12. Citrate => (3S)-Citryl-CoA. Reaction R01322. No gene is listed for this step.
13. (3S)-Citryl-CoA => Oxaloacetate + Acetyl-CoA. Reaction R00354. No gene is listed for this step.

Further reactions
  Acetyl-CoA => Malonyl-CoA. ATP + Acetyl-CoA + HCO3- <=> ADP + Orthophosphate + Malonyl-CoA (R00742, EC 6.4.1.2). Catalysed by acetyl-CoA carboxylase, biotin carboxylase subunit: RLEG12_05780, RLEG12_19140; acetyl-CoA carboxylase carboxyl transferase subunit alpha: RLEG12_29430; acetyl-CoA carboxylase carboxyl transferase subunit beta: RLEG12_31390; acetyl-CoA carboxylase biotin carboxyl carrier protein: RLEG12_05785, RLEG12_19145.
  (S)-Methylmalonyl-CoA => (R)-Methylmalonyl-CoA. (R)-Methylmalonyl-CoA <=> (S)-Methylmalonyl-CoA (R02765, EC 5.1.99.1). Catalysed by methylmalonyl-CoA/ethylmalonyl-CoA epimerase: RLEG12_17465.
  (R)-Methylmalonyl-CoA <=> Succinyl-CoA (R00833, EC 5.4.99.2). Catalysed by methylmalonyl-CoA mutase: RLEG12_06835.
  Acetoacetyl-CoA => Acetyl-CoA. 2 Acetyl-CoA <=> CoA + Acetoacetyl-CoA (R00238, EC 2.3.1.9). Catalysed by acetyl-CoA C-acetyltransferase: RLEG12_05195, RLEG12_06280, RLEG12_12395, RLEG12_30705.
  Formate + Tetrahydrofolate => 10-Formyltetrahydrofolate. Tetrahydrofolate + Formate + ATP <=> ADP + Orthophosphate + 10-Formyltetrahydrofolate (R00943, EC 6.3.4.3). Catalysed by formate--tetrahydrofolate ligase: RLEG12_25315.
  10-Formyltetrahydrofolate => 5,10-Methenyltetrahydrofolate. 5,10-Methenyltetrahydrofolate + H2O <=> 10-Formyltetrahydrofolate + H+ (R01655, EC 3.5.4.9). Catalysed by methylenetetrahydrofolate dehydrogenase (NADP+) / methenyltetrahydrofolate cyclohydrolase: RLEG12_13135.
  5,10-Methenyltetrahydrofolate => 5,10-Methylenetetrahydrofolate. 5,10-Methylenetetrahydrofolate + NADP+ <=> 5,10-Methenyltetrahydrofolate + NADPH (R01220, EC 1.5.1.5). Catalysed by methylenetetrahydrofolate dehydrogenase (NADP+) / methenyltetrahydrofolate cyclohydrolase: RLEG12_13135.
  5,10-Methylenetetrahydrofolate => 5-Methyltetrahydrofolate. 5-Methyltetrahydrofolate + NAD+ <=> 5,10-Methylenetetrahydrofolate + NADH + H+ (R07168, EC 1.5.1.54). Catalysed by methylenetetrahydrofolate reductase (NADH): metF (RLEG12_24200).
  Acetyl phosphate <=> Acetate. ATP + Acetate <=> ADP + Acetyl phosphate (R00315, EC 2.7.2.1). Catalysed by acetate kinase: RLEG12_27375.
  Acetate => Acetyl-CoA. ATP + Acetate + CoA <=> AMP + Diphosphate + Acetyl-CoA (R00235, EC 6.2.1.1). Catalysed by acetyl-CoA synthetase: RLEG12_09890, RLEG12_29140, RLEG12_31200.

Compounds on the reference map, across all species
CO2; Pyruvate; Acetyl-CoA; 2-Oxoglutarate; Acetate; Oxaloacetate; Succinate; Glyoxylate; Formate; Phosphoenolpyruvate; Malonyl-CoA; Succinyl-CoA; Propanoyl-CoA; Tetrahydrofolate; Fumarate; 5,10-Methylenetetrahydrofolate; (S)-Malate; Citrate; 3-Oxopropanoate; Acetyl phosphate; Succinate semialdehyde; 10-Formyltetrahydrofolate; CO; HCO3-; Isocitrate; Acetoacetyl-CoA; cis-Aconitate; 5-Methyltetrahydrofolate; 5,10-Methenyltetrahydrofolate; (3S)-Citryl-CoA; (S)-Methylmalonyl-CoA; Crotonoyl-CoA; Propenoyl-CoA; 4-Hydroxybutanoic acid; (3S)-Citramalyl-CoA; 3-Hydroxypropanoate; (S)-3-Hydroxybutanoyl-CoA; (R)-Methylmalonyl-CoA; L-Malyl-CoA; 3-Hydroxypropionyl-CoA; L-erythro-3-Methylmalyl-CoA; 2-Methylfumaryl-CoA; 4-Hydroxybutyryl-CoA; 3-Methylfumaryl-CoA

Related pathways
  Carbon fixation by Calvin cycle
